A KEGG organism pathway
Organism: Corynebacterium amycolatum (Prokaryotes > Bacteria > Actinomycetota > Corynebacterium)
Genes are placed on KEGG's reference pathway by orthology. The organism may not use every step.

Reactions
* N-Acylsphingosine => Sphingosine. N-Acylsphingosine + H2O <=> Fatty acid + Sphingosine (R01494, EC 3.5.1.23). Catalysed by neutral ceramidase: I6I65_01820.
* Dihydroceramide => Sphinganine. Dihydroceramide + H2O <=> Fatty acid + Sphinganine (R06518, EC 3.5.1.23). Catalysed by neutral ceramidase: I6I65_01820.
* Phytoceramide => Phytosphingosine. Phytoceramide + H2O <=> Fatty acid + Phytosphingosine (R06528, EC 3.5.1.23). Catalysed by neutral ceramidase: I6I65_01820.

The pathway described above: Sphingolipid metabolism - Corynebacterium amycolatum
KEGG pathway camc00600
Class: Metabolism > Lipid metabolism
